dipicolinate biosynthesis in Chlorella ohadii
Subsystem of Chlorella Ohadii GEM (fayazsoleymani/c_ohadii_GEM), a genome-scale metabolic model of Chlorella ohadii. It holds 3 reactions and 6 genes.

1. 4-hydroxy-tetrahydrodipicolinate synthase;dihydrodipicolinate synthase, EC 4.3.3.7
   L-aspartate 4-semialdehyde + pyruvate -> (2S,4S)-4-hydroxy-2,3,4,5-tetrahydrodipicolinate + H2O + H+  (cytoplasm)
   Genes: KAI7838142.1
   KEGG R10147

2. aspartokinase;aspartate kinase I;aspartate kinase II;aspartate kinase III_mitochondrion, EC 2.7.2.4
   ATP + L-aspartate -> ADP + L-aspartyl-4-phosphate  (mitochondrion)
   Genes: KAI7836463.1 and KAI7842465.1 and KAI7842466.1 and KAI7846055.1
   KEGG R00480

3. aspartate-semialdehyde dehydrogenase;aspartate semialdehyde dehydrogenase;aspartate-beta-semialdehyde dehydrogenase, EC 1.2.1.11
   H+ + NADPH + L-aspartyl-4-phosphate -> phosphate + NADP+ + L-aspartate 4-semialdehyde  (mitochondrion)
   Genes: KAI7841084.1
   KEGG R02291

Genes: KAI7838142.1, KAI7836463.1, KAI7842465.1, KAI7842466.1, KAI7846055.1, KAI7841084.1